LPS core biosynthesis in Sulfurospirillum halorespirans DSM 13726

Class: Bacterial outer membrane biogenesis. Proteins placed by automatic annotation (unreviewed entries).

Member: lipid IVA 3-deoxy-D-manno-octulosonic acid transferase (EC 2.4.99.12). Genes: SHALO_2036 (A0A1D7TLC7)
  lipid IVA (E. coli) + CMP-3-deoxy-beta-D-manno-octulosonate = alpha-Kdo-(2->6)-lipid IVA (E. coli) + CMP + H(+) [RHEA:28066]
